A KEGG organism pathway
Organism: Bactrocera dorsalis (oriental fruit fly) (Eukaryotes > Animals > Insects > Diptera)
The steps and any description are KEGG's general ones. This genome's genes are matched to them by orthology.

Reactions
- Morphine (BAN) => Morphine-3-glucuronide. Morphine + UDP-glucuronate <=> Morphine-3-glucuronide + UDP (R08262, EC 2.4.1.17). Catalysed by glucuronosyltransferase: 105231227, 105232213, Ugt316A1 (105223455), 105231955, 105234036, 105226110, 105230804, 105230828, 125777062, 125777457, 105231237, 105231257, 115065792, 125777458, 125777460, 115066621, 125777462, 125777872, 125777873, 115066658, 105224660, 125777874, 125777875, 125777876, 105229550, 125778383, Ugt317A1 (105230659), 105230805.
- Morphine (BAN) => Morphine-6-glucuronide. Morphine + UDP-glucuronate <=> Morphine-6-glucuronide + UDP (R08263, EC 2.4.1.17). Catalysed by glucuronosyltransferase: 105231227, 105232213, Ugt316A1, 105231955, 105234036, 105226110, 105230804, 105230828, 125777062, 125777457, 105231237, 105231257, 115065792, 125777458, 125777460, 115066621, 125777462, 125777872, 125777873, 115066658, 105224660, 125777874, 125777875, 125777876, 105229550, 125778383, Ugt317A1, 105230805.
- Codeine (USP) => Codeine-6-glucuronide. UDP-glucuronate + Codeine <=> UDP + Codeine-6-glucuronide (R08261, EC 2.4.1.17). Catalysed by glucuronosyltransferase: 105231227, 105232213, Ugt316A1, 105231955, 105234036, 105226110, 105230804, 105230828, 125777062, 125777457, 105231237, 105231257, 115065792, 125777458, 125777460, 115066621, 125777462, 125777872, 125777873, 115066658, 105224660, 125777874, 125777875, 125777876, 105229550, 125778383, Ugt317A1, 105230805.
- Aldophosphamide => 4-Glutathionyl cyclophosphamide. Aldophosphamide + Glutathione <=> 4-Glutathionyl cyclophosphamide + H2O (R08280, EC 2.5.1.18). Catalysed by glutathione S-transferase: 105224879, 105222427, 105224880, 105234081, 105225812, 105225813, 105225816, GstD11 (105225821), 109579500, 105229690, 105225871, GstE11 (105227725), 105225840, 105225815, 125776420, 105225817, 125776447, GstT4 (105228298), 105228364, GstE13 (105222425), 125777830, 125775308, 109579784, GstT3 (105229461), 105229681, 105229682, 105229686, GstE10 (105229689), 105224881, GstE12 (105225466), 105222104; prostaglandin-H2 D-isomerase / glutathione transferase: GstS1 (105228691).
- Aldophosphamide => Alcophosphamide. Aldophosphamide + NADH + H+ <=> Alcophosphamide + NAD+ (R08281, EC 1.1.1.1). Catalysed by alcohol dehydrogenase: 105232985, 105232983; S-(hydroxymethyl)glutathione dehydrogenase / alcohol dehydrogenase: Fdh (105230943).
- Aldophosphamide => Carboxyphosphamide. Aldophosphamide + NAD+ + H2O <=> Carboxyphosphamide + NADH + H+ (R08282, EC 1.2.1.5). Catalysed by aldehyde dehydrogenase (NAD(P)+): Aldh-III (105228960).
- Aldophosphamide => Carboxyphosphamide. Aldophosphamide + NADP+ + H2O <=> Carboxyphosphamide + NADPH + H+ (R08283, EC 1.2.1.5). Catalysed by aldehyde dehydrogenase (NAD(P)+): Aldh-III.
- 2-Phenyl-1,3-propanediol monocarbamate => 3-Carbamoyl-2-phenylpropionaldehyde. 2-Phenyl-1,3-propanediol monocarbamate + NAD+ <=> 3-Carbamoyl-2-phenylpropionaldehyde + NADH + H+ (R08306, EC 1.1.1.1). Catalysed by alcohol dehydrogenase: 105232985, 105232983; S-(hydroxymethyl)glutathione dehydrogenase / alcohol dehydrogenase: Fdh.
- 3-Carbamoyl-2-phenylpropionaldehyde => 3-Carbamoyl-2-phenylpropionic acid. 3-Carbamoyl-2-phenylpropionaldehyde + NAD+ + H2O <=> 3-Carbamoyl-2-phenylpropionic acid + NADH + H+ (R08307, EC 1.2.1.5). Catalysed by aldehyde dehydrogenase (NAD(P)+): Aldh-III.
- 4-Hydroxy-5-phenyltetrahydro-1,3-oxazin-2-one => 5-Phenyl-1,3-oxazinane-2,4-dione. 4-Hydroxy-5-phenyltetrahydro-1,3-oxazin-2-one + NAD+ <=> 5-Phenyl-1,3-oxazinane-2,4-dione + NADH + H+ (R08310, EC 1.1.1.1). Catalysed by alcohol dehydrogenase: 105232985, 105232983; S-(hydroxymethyl)glutathione dehydrogenase / alcohol dehydrogenase: Fdh.
- Didemethylcitalopram => Citalopram aldehyde. Didemethylcitalopram + H2O + Oxygen <=> Citalopram aldehyde + Ammonia + Hydrogen peroxide (R08348, EC 1.4.3.4). Catalysed by monoamine oxidase: shps (125779983).
- Demethylcitalopram => Citalopram aldehyde. Demethylcitalopram + Oxygen + H2O <=> Citalopram aldehyde + Methylamine + Hydrogen peroxide (R08347, EC 1.4.3.4). Catalysed by monoamine oxidase: shps.
- Citalopram (USP/INN) => Citalopram aldehyde. Citalopram + Oxygen + H2O <=> Citalopram aldehyde + Dimethylamine + Hydrogen peroxide (R08346, EC 1.4.3.4). Catalysed by monoamine oxidase: shps.

Name of this pathway: Drug metabolism - cytochrome P450 - Bactrocera dorsalis (oriental fruit fly)
KEGG pathway bdr00982
Class: Metabolism > Xenobiotics biodegradation and metabolism
